# Protein translocation > endoplasmic reticulum > co-translational insertion system > SRP (signal recognition particle) complex

Organism: Medicago truncatula
Source: MapMan bin assignment (PLAZA 5.0)

Protein translocation > endoplasmic reticulum > co-translational insertion system > SRP (signal recognition particle) complex > component SRP19 (1):
Medtr7g096570

Protein translocation > endoplasmic reticulum > co-translational insertion system > SRP (signal recognition particle) complex > component SRP72 (1):
Medtr8g079990

Protein translocation > endoplasmic reticulum > co-translational insertion system > SRP (signal recognition particle) complex > component SRP9 (1):
- Medtr1g070460

Protein translocation > endoplasmic reticulum > co-translational insertion system > SRP (signal recognition particle) complex > component SRP14 (1):
Medtr3g110098

Protein translocation > endoplasmic reticulum > co-translational insertion system > SRP (signal recognition particle) complex > component SRP54 (2):
Medtr2g104050, Medtr4g010050

Protein translocation > endoplasmic reticulum > co-translational insertion system > SRP (signal recognition particle) complex > component SRP68 (1):
- Medtr8g100110

Identifier: 23.3.1.1
Parent bin: Protein translocation > endoplasmic reticulum > co-translational insertion system
Child terms with annotated genes: Protein translocation > endoplasmic reticulum > co-translational insertion system > SRP (signal recognition particle) complex > component SRP19 (1); Protein translocation > endoplasmic reticulum > co-translational insertion system > SRP (signal recognition particle) complex > component SRP72 (1); Protein translocation > endoplasmic reticulum > co-translational insertion system > SRP (signal recognition particle) complex > component SRP9 (1); Protein translocation > endoplasmic reticulum > co-translational insertion system > SRP (signal recognition particle) complex > component SRP14 (1); Protein translocation > endoplasmic reticulum > co-translational insertion system > SRP (signal recognition particle) complex > component SRP54 (2); Protein translocation > endoplasmic reticulum > co-translational insertion system > SRP (signal recognition particle) complex > component SRP68 (1)
